1,6-anhydro-N-acetylmuramate degradation in Thiopseudomonas alkaliphila

Class: Amino-sugar metabolism. Proteins placed by automatic annotation (unreviewed entries).

Member: anhydro-N-acetylmuramic acid kinase (EC 2.7.1.170). Genes: anmK (AKN88_07470, A0A0K1XF35)
  1,6-anhydro-N-acetyl-beta-muramate + ATP + H2O = N-acetyl-D-muramate 6-phosphate + ADP + H(+) [RHEA:24952]
